Organism: Shewanella amazonensis SB2B. Proteins placed by automatic annotation (unreviewed entries).

Sub-pathway: glutathione from L-cysteine and L-glutamate
Step 2 of 2: glutathione synthase (EC 6.3.2.3). Genes: gshB (Sama_0574, A1S326)
  gamma-L-glutamyl-L-cysteine + glycine + ATP = glutathione + ADP + phosphate + H(+) [RHEA:13557]

Pathway: glutathione biosynthesis (sulfur metabolism) in Shewanella amazonensis SB2B.
